Cholesteryl Ester Storage Disease (SMP0120573, PW121829)

Organism: Mus musculus
Category: Metabolite Pathway / Disease

Description
Lysosomal acid lipase deficiency, also called cholesteryl ester storage disease [CESD], LIPA deficiency or Wolman disease, is a rare autosomal recessive inborn error of metabolism. It's caused by not enough lysosomal acid lipase enzyme is produced at lysosome, which act to break down the fatty material. Lysosomal acid lipase enzyme catalyzes the conversion of cholesterol and fatty acid into cholesterol ester. This disorder is characterized by a large accumulation of cholesterol in the endoplasmic reticulum (ER). Symptoms of the disorder include vomiting, diarrhea, weight loss (i.e. feeding difficulties) and swelling of the abdomen. Lysosomal acid lipase deficiency can be treated with sebelipase alfa.

Proteins
WW domain-containing oxidoreductase (Wwox, Q91WL8); Lathosterol oxidase (Sc5d, O88822); UDP-glucuronic acid decarboxylase 1 (Uxs1, Q91XL3); Phosphomevalonate kinase (Pmvk, Q9D1G2); Lysosomal acid lipase/cholesteryl ester hydrolase (Lipa, Q9Z0M5); Hydroxymethylglutaryl-CoA synthase, mitochondrial (Hmgcs2, P54869); Sterol O-acyltransferase 2 (Soat2, O88908)

Metabolites
(S)-2,3-Epoxysqualene; (S)-5-Diphosphomevalonic acid; 24,25-Dihydrolanosterol; 3-Hydroxy-3-methylglutaryl-CoA; 3-Keto-4-methylzymosterol; 4,4-Dimethyl-5a-cholesta-8,24-dien-3-b-ol; 4,4-Dimethyl-5a-cholesta-8-en-3b-ol; 4,4-Dimethylcholesta-8,14,24-trienol; 4a-Methylzymosterol; 4a-Methylzymosterol-4-carboxylic acid; 5a-Cholest-8-en-3b-ol; 5a-Cholesta-7,24-dien-3b-ol; 7-Dehydrocholesterol; 7-Dehydrodesmosterol; 8-Dehydrocholesterol; Acetoacetyl-CoA; Acetyl-CoA; Adenosine diphosphate; Adenosine triphosphate; Carbon dioxide; Cholesterol; Cholesterol Ester; Coenzyme A; Desmosterol; Dimethylallylpyrophosphate; Farnesyl pyrophosphate; Fatty acid; Formic acid; Geranyl-PP; Isopentenyl pyrophosphate; Lanosterol; Lathosterol; Mevalonic acid; Mevalonic acid-5P; NADP; NADPH; Oxygen; Phosphate; Pyrophosphate; Squalene; Vitamin D3; Water; Zymosterol intermediate 2

Reactions
1. 2 Acetyl-CoA <=> Acetoacetyl-CoA + Coenzyme A; enzyme: Acetyl-CoA acetyltransferase, cytosolic; in Cytoplasm
2. Water + Acetoacetyl-CoA + Acetyl-CoA => 3-Hydroxy-3-methylglutaryl-CoA + Coenzyme A; enzyme: Hydroxymethylglutaryl-CoA synthase, mitochondrial (Hmgcs2); EC 2.3.3.10; in Cytoplasm
3. 3-Hydroxy-3-methylglutaryl-CoA + NADPH => NADP + Mevalonic acid + Coenzyme A; enzyme: 3-hydroxy-3-methylglutaryl-coenzyme A reductase; EC 1.1.1.34; in Endoplasmic Reticulum
4. Adenosine triphosphate + Mevalonic acid => Mevalonic acid-5P + Adenosine diphosphate; EC 2.7.1.36; in Cytoplasm
5. Adenosine triphosphate + Mevalonic acid-5P => (S)-5-Diphosphomevalonic acid + Adenosine diphosphate; enzyme: Phosphomevalonate kinase (Pmvk); EC 2.7.4.2; in Peroxisome
6. Adenosine triphosphate + (S)-5-Diphosphomevalonic acid => Carbon dioxide + Isopentenyl pyrophosphate + Adenosine diphosphate + Phosphate; EC 4.1.1.33; in Cytoplasm
7. Isopentenyl pyrophosphate <=> Dimethylallylpyrophosphate; EC 5.3.3.2; in Peroxisome
8. Dimethylallylpyrophosphate + Isopentenyl pyrophosphate => Geranyl-PP + Pyrophosphate; enzyme: Geranylgeranyl pyrophosphate synthase, Farnesyl pyrophosphate synthase; in Cytoplasm
9. Isopentenyl pyrophosphate + Geranyl-PP => Farnesyl pyrophosphate + Pyrophosphate; enzyme: Geranylgeranyl pyrophosphate synthase, Farnesyl pyrophosphate synthase; in Cytoplasm
10. 2 Farnesyl pyrophosphate + NADPH => Squalene + 2 Pyrophosphate + NADP; EC 2.5.1.21; in Endoplasmic Reticulum Membrane
11. Oxygen + Squalene + NADPH => Water + (S)-2,3-Epoxysqualene + NADP; EC 1.14.13.132; in Endoplasmic Reticulum Membrane
12. (S)-2,3-Epoxysqualene => Lanosterol; EC 5.4.99.7; in Cytoplasm
13. Lanosterol + 3 Oxygen + 3 NADPH => 4 Water + Formic acid + 4,4-Dimethylcholesta-8,14,24-trienol + 3 NADP; EC 1.14.13.70; in Endoplasmic Reticulum Membrane
14. NADPH + 4,4-Dimethylcholesta-8,14,24-trienol => 4,4-Dimethyl-5a-cholesta-8,24-dien-3-b-ol + NADP; EC 1.3.1.70; in Endoplasmic Reticulum Membrane
15. 4,4-Dimethyl-5a-cholesta-8,24-dien-3-b-ol + 3 Oxygen + 3 NADPH => 4 Water + 4a-Methylzymosterol-4-carboxylic acid + 3 NADP; enzyme: Lathosterol oxidase (Sc5d); EC 1.14.13.72; in Endoplasmic Reticulum Membrane
16. 4a-Methylzymosterol-4-carboxylic acid + NADP => Carbon dioxide + NADPH + 3-Keto-4-methylzymosterol; enzyme: UDP-glucuronic acid decarboxylase 1 (Uxs1); EC 1.1.1.170; in Endoplasmic Reticulum Membrane
17. NADPH + 3-Keto-4-methylzymosterol => 4a-Methylzymosterol + NADP; enzyme: WW domain-containing oxidoreductase (Wwox); in Endoplasmic Reticulum Membrane
18. 4a-Methylzymosterol => Zymosterol intermediate 2; spontaneous; in Cytoplasm
19. Zymosterol intermediate 2 + NADPH => 5a-Cholest-8-en-3b-ol + NADP; EC 1.3.1.72; in Endoplasmic Reticulum Membrane
20. Zymosterol intermediate 2 => 5a-Cholesta-7,24-dien-3b-ol; EC 5.3.3.5; in Endoplasmic Reticulum Membrane
21. 5a-Cholesta-7,24-dien-3b-ol + NADPH <=> Lathosterol + NADP; EC 1.3.1.72; in Endoplasmic Reticulum Membrane
22. Oxygen + Lathosterol + NADPH <=> 2 Water + 7-Dehydrocholesterol + NADP; enzyme: Lathosterol oxidase (Sc5d); EC 1.14.21.6; in Endoplasmic Reticulum Membrane
23. NADPH + 7-Dehydrocholesterol => Cholesterol + NADP; EC 5.3.3.5; in Endoplasmic Reticulum Membrane
24. Cholesterol + Fatty acid => Water + Cholesterol Ester; enzyme: Sterol O-acyltransferase 2 (Soat2) in Peroxisome, Lysosomal acid lipase/cholesteryl ester hydrolase (Lipa); EC 2.3.1.26; in Lysosome
25. 7-Dehydrocholesterol => Vitamin D3; spontaneous; in Cytoplasm
26. 7-Dehydrocholesterol => 8-Dehydrocholesterol; spontaneous; in Cytoplasm
27. Lathosterol => 5a-Cholest-8-en-3b-ol; EC 5.3.3.5; in Endoplasmic Reticulum Membrane
28. 5a-Cholesta-7,24-dien-3b-ol => 7-Dehydrodesmosterol; in Cytoplasm
29. 7-Dehydrodesmosterol + NADPH <=> 7-Dehydrocholesterol + NADP; EC 1.3.1.72; in Endoplasmic Reticulum Membrane
30. 7-Dehydrodesmosterol => Desmosterol; in Cytoplasm
31. Desmosterol + NADPH <=> Cholesterol + NADP; EC 1.3.1.72; in Endoplasmic Reticulum Membrane
32. 4,4-Dimethyl-5a-cholesta-8,24-dien-3-b-ol + NADPH => 4,4-Dimethyl-5a-cholesta-8-en-3b-ol + NADP; EC 1.3.1.72; in Endoplasmic Reticulum Membrane
33. Lanosterol + NADPH <=> 24,25-Dihydrolanosterol + NADP; EC 1.3.1.72; in Endoplasmic Reticulum Membrane

Linked pathways
Butyrate Metabolism (SMP0000073) via Acetoacetyl-CoA; Valine, Leucine, and Isoleucine Degradation (SMP0000032) via Acetyl-CoA; Bile Acid Biosynthesis (SMP0000035) via Cholesterol; Fatty Acid Metabolism (SMP0000051) via Acetyl-CoA; Tryptophan Metabolism (SMP0000063) via Acetyl-CoA; Pyruvate Metabolism (SMP0000060) via Acetyl-CoA, Acetoacetyl-CoA; Steroidogenesis (SMP0000130) via Cholesterol

References
PMID 23485521, PMID 9700186, PMID 16141072, PMID 15489334, PMID 2055458, PMID 10401001, PMID 21183079, PMID 12020352, PMID 10101267